A KEGG organism pathway
Organism: Desulfuromonas sp. DDH964 (Prokaryotes > Bacteria > Thermodesulfobacteriota > Desulfuromonas)
Genes are placed on KEGG's reference pathway by orthology. The organism may not use every step.

Reactions
* 3-Oxo-OPC8-CoA => OPC6-CoA. OPC6-CoA + Acetyl-CoA <=> CoA + 3-Oxo-OPC8-CoA (R07891, EC 2.3.1.16). Catalysed by acetyl-CoA acyltransferase: fadA (DBW_0443).
* 3-Oxo-OPC6-CoA => OPC4-CoA. OPC4-CoA + Acetyl-CoA <=> CoA + 3-Oxo-OPC6-CoA (R07895, EC 2.3.1.16). Catalysed by acetyl-CoA acyltransferase: fadA.
* 3-Oxo-OPC4-CoA => (+)-7-Isojasmonic acid CoA. (+)-7-Isojasmonic acid CoA + Acetyl-CoA <=> CoA + 3-Oxo-OPC4-CoA (R07899, EC 2.3.1.16). Catalysed by acetyl-CoA acyltransferase: fadA.
* Phosphatidylcholine => (9Z,12Z,15Z)-Octadecatrienoic acid. Phosphatidylcholine + H2O <=> 1-Acyl-sn-glycero-3-phosphocholine + (9Z,12Z,15Z)-Octadecatrienoic acid (R07859, EC 3.1.1.4). Catalysed by phospholipase A1/A2: pldA (DBW_0487).
* Phosphatidylcholine => (9Z,12Z,15Z)-Octadecatrienoic acid. Phosphatidylcholine + H2O <=> 2-Acyl-sn-glycero-3-phosphocholine + (9Z,12Z,15Z)-Octadecatrienoic acid (R07860, EC 3.1.1.32). Catalysed by phospholipase A1/A2: pldA.

The pathway described above: alpha-Linolenic acid metabolism - Desulfuromonas sp. DDH964
KEGG pathway deu00592
Class: Metabolism > Lipid metabolism
